Pathway: Fatty acid degradation - Gimibacter soli
KEGG pathway gso00071
Organism: Gimibacter soli (Prokaryotes > Bacteria > Alphaproteobacteria > Gimibacter)
Projected from a reference pathway through KEGG orthologs, so not all of it need apply to this organism.
Class: Metabolism > Lipid metabolism

## beta-Oxidation (module M00087, complete in this genome)
1) Palmitoyl-CoA => trans-Hexadec-2-enoyl-CoA. Palmitoyl-CoA + FAD <=> trans-Hexadec-2-enoyl-CoA + FADH2 (R01279, EC 1.3.8.7, 1.3.8.8). Catalysed by acyl-CoA dehydrogenase: PH603_08900; long-chain-acyl-CoA dehydrogenase: PH603_07915.
2) trans-Hexadec-2-enoyl-CoA <=> (S)-3-Hydroxyhexadecanoyl-CoA. (S)-3-Hydroxyhexadecanoyl-CoA <=> trans-Hexadec-2-enoyl-CoA + H2O (R04738, EC 4.2.1.17). Catalysed by enoyl-CoA hydratase: PH603_01155; 3-hydroxyacyl-CoA dehydrogenase / enoyl-CoA hydratase / 3-hydroxybutyryl-CoA epimerase: PH603_03830.
3) (S)-3-Hydroxyhexadecanoyl-CoA <=> 3-Oxopalmitoyl-CoA. (S)-3-Hydroxyhexadecanoyl-CoA + NAD+ <=> 3-Oxopalmitoyl-CoA + NADH + H+ (R04737, EC 1.1.1.35). Catalysed by 3-hydroxyacyl-CoA dehydrogenase / enoyl-CoA hydratase / 3-hydroxybutyryl-CoA epimerase: PH603_03830; 3-hydroxyacyl-CoA dehydrogenase: PH603_13325.
4) 3-Oxopalmitoyl-CoA <=> Tetradecanoyl-CoA + Acetyl-CoA. Tetradecanoyl-CoA + Acetyl-CoA <=> CoA + 3-Oxopalmitoyl-CoA (R03991, EC 2.3.1.16). Catalysed by acetyl-CoA acyltransferase: PH603_08915.
5) Tetradecanoyl-CoA => trans-Tetradec-2-enoyl-CoA. Tetradecanoyl-CoA + FAD <=> trans-Tetradec-2-enoyl-CoA + FADH2 (R03990, EC 1.3.8.7, 1.3.8.8). Catalysed by acyl-CoA dehydrogenase: PH603_08900; long-chain-acyl-CoA dehydrogenase: PH603_07915.
6) trans-Tetradec-2-enoyl-CoA <=> (S)-3-Hydroxytetradecanoyl-CoA. (S)-3-Hydroxytetradecanoyl-CoA <=> trans-Tetradec-2-enoyl-CoA + H2O (R04740, EC 4.2.1.17). Catalysed by enoyl-CoA hydratase: PH603_01155; 3-hydroxyacyl-CoA dehydrogenase / enoyl-CoA hydratase / 3-hydroxybutyryl-CoA epimerase: PH603_03830.
7) (S)-3-Hydroxytetradecanoyl-CoA <=> 3-Oxotetradecanoyl-CoA. (S)-3-Hydroxytetradecanoyl-CoA + NAD+ <=> 3-Oxotetradecanoyl-CoA + NADH (R04739, EC 1.1.1.35). Catalysed by 3-hydroxyacyl-CoA dehydrogenase / enoyl-CoA hydratase / 3-hydroxybutyryl-CoA epimerase: PH603_03830; 3-hydroxyacyl-CoA dehydrogenase: PH603_13325.
8) 3-Oxotetradecanoyl-CoA <=> Lauroyl-CoA + Acetyl-CoA. Lauroyl-CoA + Acetyl-CoA <=> CoA + 3-Oxotetradecanoyl-CoA (R03858, EC 2.3.1.16). Catalysed by acetyl-CoA acyltransferase: PH603_08915.
9) Lauroyl-CoA => 2-trans-Dodecenoyl-CoA. Lauroyl-CoA + FAD <=> 2-trans-Dodecenoyl-CoA + FADH2 (R03857, EC 1.3.8.7, 1.3.8.8). Catalysed by acyl-CoA dehydrogenase: PH603_08900; long-chain-acyl-CoA dehydrogenase: PH603_07915.
10) 2-trans-Dodecenoyl-CoA <=> (S)-3-Hydroxydodecanoyl-CoA. (S)-3-Hydroxydodecanoyl-CoA <=> 2-trans-Dodecenoyl-CoA + H2O (R04170, EC 4.2.1.17). Catalysed by enoyl-CoA hydratase: PH603_01155; 3-hydroxyacyl-CoA dehydrogenase / enoyl-CoA hydratase / 3-hydroxybutyryl-CoA epimerase: PH603_03830.
11) (S)-3-Hydroxydodecanoyl-CoA <=> 3-Oxododecanoyl-CoA. (S)-3-Hydroxydodecanoyl-CoA + NAD+ <=> 3-Oxododecanoyl-CoA + NADH + H+ (R04741, EC 1.1.1.35). Catalysed by 3-hydroxyacyl-CoA dehydrogenase / enoyl-CoA hydratase / 3-hydroxybutyryl-CoA epimerase: PH603_03830; 3-hydroxyacyl-CoA dehydrogenase: PH603_13325.
12) 3-Oxododecanoyl-CoA <=> Decanoyl-CoA + Acetyl-CoA. Decanoyl-CoA + Acetyl-CoA <=> CoA + 3-Oxododecanoyl-CoA (R04742, EC 2.3.1.16). Catalysed by acetyl-CoA acyltransferase: PH603_08915.
13) Decanoyl-CoA => trans-Dec-2-enoyl-CoA. Decanoyl-CoA + FAD <=> trans-Dec-2-enoyl-CoA + FADH2 (R04754, EC 1.3.8.7, 1.3.8.8). Catalysed by acyl-CoA dehydrogenase: PH603_08900; long-chain-acyl-CoA dehydrogenase: PH603_07915.
14) trans-Dec-2-enoyl-CoA <=> (S)-Hydroxydecanoyl-CoA. (S)-Hydroxydecanoyl-CoA <=> trans-Dec-2-enoyl-CoA + H2O (R04744, EC 4.2.1.17). Catalysed by enoyl-CoA hydratase: PH603_01155; 3-hydroxyacyl-CoA dehydrogenase / enoyl-CoA hydratase / 3-hydroxybutyryl-CoA epimerase: PH603_03830.
15) (S)-Hydroxydecanoyl-CoA <=> 3-Oxodecanoyl-CoA. (S)-Hydroxydecanoyl-CoA + NAD+ <=> 3-Oxodecanoyl-CoA + NADH + H+ (R04743, EC 1.1.1.35). Catalysed by 3-hydroxyacyl-CoA dehydrogenase: PH603_13325.
16) 3-Oxodecanoyl-CoA <=> Octanoyl-CoA + Acetyl-CoA. Octanoyl-CoA + Acetyl-CoA <=> CoA + 3-Oxodecanoyl-CoA (R03778, EC 2.3.1.16). Catalysed by acetyl-CoA acyltransferase: PH603_08915.
17) Octanoyl-CoA => trans-Oct-2-enoyl-CoA. Octanoyl-CoA + FAD <=> trans-Oct-2-enoyl-CoA + FADH2 (R03777, EC 1.3.8.7, 1.3.8.8). Catalysed by acyl-CoA dehydrogenase: PH603_08900; long-chain-acyl-CoA dehydrogenase: PH603_07915.
18) trans-Oct-2-enoyl-CoA <=> (S)-3-Hydroxyoctanoyl-CoA. (S)-3-Hydroxyoctanoyl-CoA <=> trans-Oct-2-enoyl-CoA + H2O (R04746, EC 4.2.1.17). Catalysed by enoyl-CoA hydratase: PH603_01155; 3-hydroxyacyl-CoA dehydrogenase / enoyl-CoA hydratase / 3-hydroxybutyryl-CoA epimerase: PH603_03830.
19) (S)-3-Hydroxyoctanoyl-CoA <=> 3-Oxooctanoyl-CoA. (S)-3-Hydroxyoctanoyl-CoA + NAD+ <=> 3-Oxooctanoyl-CoA + NADH + H+ (R04745, EC 1.1.1.35). Catalysed by 3-hydroxyacyl-CoA dehydrogenase / enoyl-CoA hydratase / 3-hydroxybutyryl-CoA epimerase: PH603_03830; 3-hydroxyacyl-CoA dehydrogenase: PH603_13325.
20) 3-Oxooctanoyl-CoA <=> Hexanoyl-CoA + Acetyl-CoA. Hexanoyl-CoA + Acetyl-CoA <=> CoA + 3-Oxooctanoyl-CoA (R04747, EC 2.3.1.16). Catalysed by acetyl-CoA acyltransferase: PH603_08915.
21) Hexanoyl-CoA => trans-Hex-2-enoyl-CoA. Hexanoyl-CoA + FAD <=> trans-Hex-2-enoyl-CoA + FADH2 (R04751, EC 1.3.8.1, 1.3.8.7, 1.3.8.8). Catalysed by butyryl-CoA dehydrogenase: PH603_09370; acyl-CoA dehydrogenase: PH603_08900; long-chain-acyl-CoA dehydrogenase: PH603_07915.
22) trans-Hex-2-enoyl-CoA <=> (S)-Hydroxyhexanoyl-CoA. (S)-Hydroxyhexanoyl-CoA <=> trans-Hex-2-enoyl-CoA + H2O (R04749, EC 4.2.1.17). Catalysed by enoyl-CoA hydratase: PH603_01155; 3-hydroxyacyl-CoA dehydrogenase / enoyl-CoA hydratase / 3-hydroxybutyryl-CoA epimerase: PH603_03830.
23) (S)-Hydroxyhexanoyl-CoA <=> 3-Oxohexanoyl-CoA. (S)-Hydroxyhexanoyl-CoA + NAD+ <=> 3-Oxohexanoyl-CoA + NADH + H+ (R04748, EC 1.1.1.35). Catalysed by 3-hydroxyacyl-CoA dehydrogenase / enoyl-CoA hydratase / 3-hydroxybutyryl-CoA epimerase: PH603_03830; 3-hydroxyacyl-CoA dehydrogenase: PH603_13325.
24) 3-Oxohexanoyl-CoA <=> Butanoyl-CoA + Acetyl-CoA. Acetyl-CoA + Butanoyl-CoA <=> CoA + 3-Oxohexanoyl-CoA (R01177, EC 2.3.1.16, 2.3.1.9). Catalysed by acetyl-CoA C-acetyltransferase: PH603_03835, PH603_09375, PH603_08915.
25) Butanoyl-CoA => Crotonoyl-CoA. Butanoyl-CoA + FAD <=> FADH2 + Crotonoyl-CoA (R01175, EC 1.3.8.1, 1.3.8.7). Catalysed by butyryl-CoA dehydrogenase: PH603_09370; acyl-CoA dehydrogenase: PH603_08900.
26) Crotonoyl-CoA <=> (S)-3-Hydroxybutanoyl-CoA. (S)-3-Hydroxybutanoyl-CoA <=> Crotonoyl-CoA + H2O (R03026, EC 4.2.1.17). Catalysed by enoyl-CoA hydratase: PH603_01155; 3-hydroxyacyl-CoA dehydrogenase / enoyl-CoA hydratase / 3-hydroxybutyryl-CoA epimerase: PH603_03830.
27) (S)-3-Hydroxybutanoyl-CoA <=> Acetoacetyl-CoA. (S)-3-Hydroxybutanoyl-CoA + NAD+ <=> Acetoacetyl-CoA + NADH + H+ (R01975, EC 1.1.1.35). Catalysed by 3-hydroxyacyl-CoA dehydrogenase / enoyl-CoA hydratase / 3-hydroxybutyryl-CoA epimerase: PH603_03830; 3-hydroxyacyl-CoA dehydrogenase: PH603_13325.
28) Acetoacetyl-CoA <=> Acetyl-CoA. 2 Acetyl-CoA <=> CoA + Acetoacetyl-CoA (R00238, EC 2.3.1.16, 2.3.1.9). Catalysed by acetyl-CoA C-acetyltransferase: PH603_03835, PH603_09375, PH603_08915.

## Further reactions
* Hexadecanoic acid <=> Palmitoyl-CoA. ATP + Hexadecanoic acid + CoA <=> AMP + Palmitoyl-CoA + Diphosphate (R01280, EC 6.2.1.3). Catalysed by long-chain-fatty-acid---CoA ligase: PH603_02720, PH603_07455, PH603_08940.
* (S)-3-Hydroxybutanoyl-CoA <=> (R)-3-Hydroxybutanoyl-CoA (R03276, EC 5.1.2.3). Catalysed by 3-hydroxyacyl-CoA dehydrogenase / enoyl-CoA hydratase / 3-hydroxybutyryl-CoA epimerase: PH603_03830.
* Glutaryl-CoA => Crotonoyl-CoA. Glutaryl-CoA + FAD <=> FADH2 + Crotonoyl-CoA + CO2 (R02487, EC 1.3.8.6). Catalysed by glutaryl-CoA dehydrogenase: PH603_13290.
* Primary alcohol <=> Aldehyde. Primary alcohol + NAD+ <=> Aldehyde + NADH + H+ (R00623, EC 1.1.1.1). Catalysed by S-(hydroxymethyl)glutathione dehydrogenase / alcohol dehydrogenase: PH603_05755.
* Aldehyde <=> Fatty acid. Aldehyde + NAD+ + H2O <=> Fatty acid + NADH + H+ (R00631, EC 1.2.1.3). Catalysed by aldehyde dehydrogenase (NAD+): PH603_06955.
* Oxidized rubredoxin => Reduced rubredoxin. 2 Reduced rubredoxin + NAD+ + H+ <=> 2 Oxidized rubredoxin + NADH (R02000, EC 1.18.1.3). Catalysed by 3-phenylpropionate/trans-cinnamate dioxygenase ferredoxin reductase component: PH603_02935, PH603_07145.

## Modules complete in this genome
* beta-Oxidation, acyl-CoA synthesis (M00086)
* beta-Oxidation (M00087)
